A KEGG organism pathway
Organism: Neorhizobium petrolearium (Prokaryotes > Bacteria > Alphaproteobacteria > Neorhizobium)
Genes are placed on KEGG's reference pathway by orthology. The organism may not use every step.

[Reactions]
  1D-myo-Inositol 3-phosphate => myo-Inositol. 1D-myo-Inositol 3-phosphate + H2O <=> myo-Inositol + Orthophosphate (R01187, EC 3.1.3.25). Catalysed by myo-inositol-1(or 4)-monophosphatase: QEO92_30430, QEO92_02275, QEO92_16585.
  Inositol 1-phosphate => myo-Inositol. Inositol 1-phosphate + H2O <=> myo-Inositol + Orthophosphate (R01185, EC 3.1.3.25). Catalysed by myo-inositol-1(or 4)-monophosphatase: QEO92_30430, QEO92_02275, QEO92_16585.
  myo-Inositol <=> 2,4,6/3,5-Pentahydroxycyclohexanone. myo-Inositol + NAD+ <=> 2,4,6/3,5-Pentahydroxycyclohexanone + NADH + H+ (R01183, EC 1.1.1.18). Catalysed by myo-inositol 2-dehydrogenase / D-chiro-inositol 1-dehydrogenase: iolG (QEO92_24455).
  2,4,6/3,5-Pentahydroxycyclohexanone <=> 3D-3,5/4-Trihydroxycyclohexane-1,2-dione. 2,4,6/3,5-Pentahydroxycyclohexanone <=> 3D-3,5/4-Trihydroxycyclohexane-1,2-dione + H2O (R02782, EC 4.2.1.44). Catalysed by inosose dehydratase: iolE (QEO92_24435).
  3D-3,5/4-Trihydroxycyclohexane-1,2-dione => 5-Deoxy-D-glucuronate. 3D-3,5/4-Trihydroxycyclohexane-1,2-dione + H2O <=> 5-Deoxy-D-glucuronate (R08603, EC 3.7.1.22). Catalysed by 3D-(3,5/4)-trihydroxycyclohexane-1,2-dione acylhydrolase (decyclizing): iolD (QEO92_24440).
  5-Deoxy-D-glucuronate <=> 2-Deoxy-5-keto-D-gluconic acid (R08503, EC 5.3.1.30). Catalysed by 5-deoxy-glucuronate isomerase: iolB (QEO92_24430).
  2-Deoxy-5-keto-D-gluconic acid => 2-Deoxy-5-keto-D-gluconic acid 6-phosphate. 2-Deoxy-5-keto-D-gluconic acid + ATP <=> 2-Deoxy-5-keto-D-gluconic acid 6-phosphate + ADP (R05661, EC 2.7.1.92). Catalysed by 5-dehydro-2-deoxygluconokinase: iolC (QEO92_24445).
  3-Oxopropanoate => Acetyl-CoA. 3-Oxopropanoate + CoA + NAD+ <=> Acetyl-CoA + CO2 + NADH + H+ (R00705, EC 1.2.1.18, 1.2.1.27). Catalysed by malonate-semialdehyde dehydrogenase (acetylating) / methylmalonate-semialdehyde dehydrogenase: QEO92_01785.
  3-Oxopropanoate => Acetyl-CoA. 3-Oxopropanoate + CoA + NADP+ <=> Acetyl-CoA + CO2 + NADPH + H+ (R00706, EC 1.2.1.18). Catalysed by malonate-semialdehyde dehydrogenase (acetylating) / methylmalonate-semialdehyde dehydrogenase: QEO92_01785.
  Glycerone phosphate => D-Glyceraldehyde 3-phosphate. D-Glyceraldehyde 3-phosphate <=> Glycerone phosphate (R01015, EC 5.3.1.1). Catalysed by triosephosphate isomerase (TIM): tpiA (QEO92_09995).
  myo-Inositol 4-phosphate => myo-Inositol. myo-Inositol 4-phosphate + H2O <=> myo-Inositol + Orthophosphate (R01186, EC 3.1.3.25). Catalysed by myo-inositol-1(or 4)-monophosphatase: QEO92_30430, QEO92_02275, QEO92_16585.
  1D-chiro-Inositol <=> 1-Keto-D-chiro-inositol. 1D-chiro-Inositol + NAD+ <=> 1-Keto-D-chiro-inositol + NADH + H+ (R09951, EC 1.1.1.369). Catalysed by myo-inositol 2-dehydrogenase / D-chiro-inositol 1-dehydrogenase: iolG.

[Compounds on the reference map, across all species]
Acetyl-CoA; D-Glucose 6-phosphate; Glycerone phosphate; D-Glyceraldehyde 3-phosphate; myo-Inositol; D-Glucuronate; 3-Oxopropanoate; D-Tagaturonate; 1,2-Diacyl-sn-glycerol; 2,4,6/3,5-Pentahydroxycyclohexanone; Inositol 1-phosphate; 1-Phosphatidyl-D-myo-inositol; Phytic acid; 1D-myo-Inositol 1,4-bisphosphate; 1D-myo-Inositol 1,3,4-trisphosphate; D-myo-Inositol 1,4,5-trisphosphate; 1D-myo-Inositol 1,3,4,5-tetrakisphosphate; 1-Phosphatidyl-1D-myo-inositol 4-phosphate; 1D-myo-Inositol 1,3,4,5,6-pentakisphosphate; myo-Inositol 4-phosphate; D-Bornesitol; L-Bornesitol; 1D-myo-Inositol 3-phosphate; D-myo-Inositol 1,3-bisphosphate; D-myo-Inositol 3,4-bisphosphate; 3D-3,5/4-Trihydroxycyclohexane-1,2-dione; 1D-myo-Inositol 1,3,4,6-tetrakisphosphate; 1D-myo-Inositol 3,4,5,6-tetrakisphosphate; 1-Phosphatidyl-1D-myo-inositol 3-phosphate; D-myo-Inositol 1,2,4,5,6-pentakisphosphate; Inositol 1,2,3,5,6-pentakisphosphate; 1-Phosphatidyl-D-myo-inositol 4,5-bisphosphate; Phosphatidylinositol-3,4,5-trisphosphate; scyllo-Inositol; 2-Deoxy-5-keto-D-gluconic acid; 2-Deoxy-5-keto-D-gluconic acid 6-phosphate; 1-Phosphatidyl-1D-myo-inositol 3,4-bisphosphate; 1D-myo-Inositol 1,4,5,6-tetrakisphosphate; 1-Phosphatidyl-1D-myo-inositol 3,5-bisphosphate; 1-Phosphatidyl-1D-myo-inositol 5-phosphate; 5-Deoxy-D-glucuronate; CDP-1L-myo-inositol; Bis(1L-myo-inositol)-3,1'-phosphate 1-phosphate; 1D-chiro-Inositol; 1-Keto-D-chiro-inositol; 3-Dehydro-scyllo-inosose; 5-Dehydro-L-gluconate

Name of this pathway: Inositol phosphate metabolism - Neorhizobium petrolearium
KEGG pathway npm00562
Class: Metabolism > Carbohydrate metabolism

[Related pathways]
  Glycolysis / Gluconeogenesis; Citrate cycle (TCA cycle); Pentose and glucuronate interconversions; Glycerophospholipid metabolism
